Lipid metabolism > glycerolipid metabolism > phosphatidylserine biosynthesis > base-exchange pathway
Manihot esculenta, MapMan bin assignment (MapMan store resource 540)

Identifier: 5.2.6.1
Parent bin: Lipid metabolism > glycerolipid metabolism > phosphatidylserine biosynthesis
Child terms with annotated genes: Lipid metabolism > glycerolipid metabolism > phosphatidylserine biosynthesis > base-exchange pathway > base-exchange-type phosphatidylserine synthase (2)

Lipid metabolism > glycerolipid metabolism > phosphatidylserine biosynthesis > base-exchange pathway > base-exchange-type phosphatidylserine synthase (2):
LOC110600004, LOC110617268
